One subsystem of EMBL GEMs Desulfacinum infernum DSM 9756, a genome-scale metabolic model of Desulfacinum infernum DSM 9756: 8 reactions and 11 genes.
The model file names no subsystems; reactions are grouped by the subsystem or pathway that their identifiers have in BiGG, VMH, KEGG or MetaCyc, so a group may be only a fragment of its pathway.

reaction | equation | compartment | EC | gene rule | PMID
Acetate kinase | Acetate + ATP ⇌ Acetyl phosphate + ADP | cytosol | 2.7.2.15 | WP_073041528.1 | -
Phosphotransacetylase | Acetyl-CoA + Phosphate ⇌ Acetyl phosphate + CoA | cytosol | 2.3.1.8 | WP_073041923.1 | -
Acetyl-CoA synthetase | Acetate + ATP + CoA → Acetyl-CoA + AMP + Diphosphate | cytosol | 6.2.1.1 | WP_073036290.1 or WP_073041514.1 | -
D-Lactaldehyde NAD+ oxidoreductase (glutathione-formylating) | Reduced glutathione + D-Lactaldehyde + NAD+ ⇌ H+ + (R)-S-Lactoylglutathione + NADH | cytosol | - | WP_073036171.1 | -
Oxaloacetate decarboxylase | H+ + Oxaloacetate → CO2 + Pyruvate | cytosol | 4.1.1.3 | WP_073036055.1 | -
Pyruvate formate lyase | CoA + Pyruvate → Acetyl-CoA + Formate | cytosol | 2.3.1.54 | WP_073041932.1 and WP_073041934.1 | -
Alcohol dehydrogenase  reverse rxn  acetaldehyde   ethanol | Acetaldehyde + H+ + NADH → Ethanol + NAD+ | cytosol | 1.1.1.71 | WP_073035839.1 | -
Alcohol dehydrogenase (ethanol) | Ethanol + NAD+ ⇌ Acetaldehyde + H+ + NADH | cytosol | 1.1.1.71 | WP_073035839.1 or WP_073038938.1 or WP_073038944.1 | -

Subsystem: Pyruvate metabolism